Propanoate metabolism in Blautia producta ERR2221380
Subsystem of AGORA2 Blautia producta ERR2221380, a genome-scale metabolic model of Blautia producta ERR2221380, version 2.01. It holds 3 reactions and 7 genes.

1. Acetoacetyl Coenzyme A:Acetate Coa-Transferase (AACOAT), EC 6.2.1.16
   Acetoacetate + ATP + CoA => Acetoacetyl-CoA + AMP + Diphosphate  (cytosol)
   Genes: (ERR2221380.contigs.RAST.CDS.1592 or ERR2221380.contigs.RAST.CDS.3962 or ERR2221380.contigs.RAST.CDS.3965) and unknown gene

2. 2-Oxobutanoate formate lyase (OBTFL), EC 2.3.1.54
   2-Oxobutanoate + CoA => Formate + Propanoyl-CoA  (cytosol)
   Genes: ERR2221380.contigs.RAST.CDS.3845 or ERR2221380.contigs.RAST.CDS.5150 or ERR2221380.contigs.RAST.CDS.5158

3. Propionate kinase (PPAKr), EC 2.7.2.1
   ADP + Propanoyl phosphate <=> ATP + Propionate  (cytosol)
   Genes: ERR2221380.contigs.RAST.CDS.1149

Genes: ERR2221380.contigs.RAST.CDS.1592, ERR2221380.contigs.RAST.CDS.3962, ERR2221380.contigs.RAST.CDS.3965, ERR2221380.contigs.RAST.CDS.3845, ERR2221380.contigs.RAST.CDS.5150, ERR2221380.contigs.RAST.CDS.5158, ERR2221380.contigs.RAST.CDS.1149